assimilatory sulfate reduction II

Organism: Malus domestica
Source: MdomesticaCyc enzyme list, placed on PMN pathways by enzyme name (computationally predicted pathway/genome database)

Reactions in order:
1. H+ + sulfate + ATP => adenosine 5'-phosphosulfate + diphosphate (EC 2.7.7.4; SULFATE-ADENYLYLTRANS-RXN)
   enzyme: sulfate adenylyltransferase, encoded by MD01G1167500, MD08G1014800, MD13G1201500, MD15G1014100, MD15G1425500, MD16G1201400
2. adenosine 5'-phosphosulfate + 2 glutathione => 2 H+ + sulfite + AMP + glutathione disulfide (EC 1.8.4.9; 1.8.4.9-RXN)
   no enzyme is linked to this step in the database
3. sulfite + 6 reduced ferredoxin [iron-sulfur] cluster + 8 H+ => hydrogen sulfide + 6 oxidized ferredoxin [iron-sulfur] cluster + 3 H2O (EC 1.8.7.1; SULFITE-REDUCTASE-FERREDOXIN-RXN)
   enzyme: octaheme sulfite reductase, encoded by MD03G1173800, MD11G1192000

Genes (8): MD01G1167500, MD08G1014800, MD13G1201500, MD15G1014100, MD15G1425500, MD16G1201400, MD03G1173800, MD11G1192000

Identifier: SULFMETII-PWY
Synonyms: sulfur metabolism; sulfur assimilation
Pathway class: Assimilatory Sulfate Reduction
Linked pathways: adenosine 5'-phosphosulfate -> sulfate activation for sulfonation; hydrogen sulfide -> L-cysteine biosynthesis I
Evidence in the reference record: computational

Summary (from the reference record of this pathway):
Plants serve as nutritional sulfur sources for animals. In higher plants, sulfur metabolism starts with sulfate which is acquired from soil by plant roots. The uptake of sulfate into roots and subsequent transport to leaves are mediated by sulfate transporter(s). Sulfate must be reduced before it can be incorporated into organic compounds. The reduction of sulfate to sulfide involves several intermediates. First, sulfur is activated to APS (adenosine 5'-phosphosulfate). Next, the activated form, APS, enters either the reductive sulfate assimilation pathway involving APS reductase and sulfite reductase, or the sulfation pathway involving APS kinase. The sulfation pathway is a minor pathway for sulfate assimilation. Its product PAPS is used as a sulfuryl donor in sulfotransferase reactions where a sulfate group is added to an oxygen moiety to form a sulfate ester bond. One example is the biosynthesis of glucosinolates. In the reductive assimilation pathway, sulfide is incorporated into cysteine, and later into methionine (L-methionine biosynthesis II (plants)), which are the two major sulfur-containing organic compounds in plants. Interesting points of the pathway enzymes: OAS thiol-lyase (OAS-TL) and serine acetyltransferase (SAT) can form an enzyme complex and the formation of the complex is thought to play an important role in enzyme regulation. In the complex form, SAT activity is high, whereas OAS-TL activity is low. When the complex dissociates, SAT becomes inactive and OAS-TL is more active. The formation of the complex is regulated by the concentration of OAS (O-acetylserine) and sulfide, where OAS triggers the dissociation of the complex and sulfide counteracts the effect of OAS. When sulfur supply is available, the enzyme complex forms and more OAS accumulate by active SAT. OAS is subsequently converted to cysteine by free, unbound OAS-TL which is in excess supply in the cell. When the plant is under deficient sulfur supply, OAS accumulates as a result. OAS triggers the dissociation of the complex and SAT becomes inactive to ensure no additional OAS is generated. Regulation of the pathway: In addition to the above mentioned enzyme regulation mechanism, sulfate assimilation is developmentally regulated. The highest activities of sulfate assimilation enzymes are found in growing tissues including young leaves and root tips where there is a high demand for cysteine and metionine for protein biosynthesis. The pathway is also regulated by supply of the reductants, glutathione for APS reductase and ferredoxin for sulfite reductase. In photosynthetic leaves, photosynthesis is the ultimate source of electrons. In leaves, the activity of sulfite reductase was shown directly linked to circadian phasing. Gene expression of sulfate assimilation enzymes is also found induced by sulfur deficiency conditions, exposure of plants to heavy metals, and oxidative stress. See more in reviews[PMID 16307301].
